IQUB
Organism: Homo sapiens
Evidence: text mining, prediction, high-throughput screens or automatic expansion of pathway diagrams; not curated as such by hand
Identifier: Q8NA54
Protein name: IQ motif and ubiquitin-like domain-containing protein

Text-mined or predicted regulation:
1. Transcription factors without a cited paper, each regulates transcription of IQUB: CEBPA, CTCF, E2F1, ETS1, FOXA1, GATA3, TFAP2C, ZNF263 [PAZAR, DoRothEA confidence D]